Clusters of the STRING functional association network
Organism: Rhodobacter capsulatus SB 1003

Cobalamin biosynthesis, and Phosphoglycerate mutase family: cobO, cobQ1, bluB, cobC, cobD, ADE85799.1, ADE85800.1, cobP, cobU, cobV, cobQ2, cobQ3
Cobalamin biosynthesis, and Phosphoglycerate mutase family: bluB, ADE85799.1, ADE85800.1, cobP, cobU, cobV
Cobalamin transport, and Threonine-phosphate decarboxylase activity: cobO, cobQ1, cobC, cobD, cobQ2, cobQ3
Cobalt ion transport, and Nickel transport: cbiO1, cbiQ1, nikMN, cbiO2, cbiQ2, cbiN, cbiM
Heme metabolic process: ADE83831.1, hemH, hemL, hemE, hemC, hemA, cobA1, hemB, cobA2, hemN2, hemD
Siroheme metabolic process, and Porphyrin biosynthesis: hemC, cobA1, hemB, cobA2, hemD
Band 7 domain, and ATP-dependent peptidase activity: ADE86127.1, hflK, hflC, ADE86131.1, ftsH
Mostly uncharacterized, incl. Mtb iron assimilation by chelation, and ATPase-coupled cation transmembrane transporter activity: ADE83913.1, ADE83914.1, ADE83915.1, hemN1, ADE84418.1, ADE84419.1, ADE84420.1, ADE84795.1, ADE84796.1, ADE84797.1, ADE84798.1, ADE84799.1, ADE84800.1, ADE84801.1, copA1, ADE84803.1, ADE85170.1, ADE85171.1, ADE85172.1, ADE85173.1, ADE85174.1, ADE85175.1, cobZ, ADE86356.1, ADE86558.1, draT, draG, ADE86745.1, ADE86863.1
Mostly uncharacterized, incl. ATPase-coupled cation transmembrane transporter activity, and Nucleoplasm: ADE84418.1, ADE84419.1, ADE84420.1, ADE84795.1, ADE84796.1, ADE84797.1, ADE84798.1, ADE84799.1, ADE84800.1, ADE84801.1, copA1, ADE84803.1, cobZ, ADE86356.1, draT, draG, ADE86745.1
Mixed, incl. Translation initiation factor activity, and P-type ATPase, haloacid dehalogenase domain: ADE84799.1, ADE84800.1, ADE84801.1, copA1, ADE84803.1
Mixed, incl. Nucleoplasm, and Protein-tyrosine phosphatase-like: ADE84419.1, cobZ, ADE86356.1, draT, draG, ADE86745.1
Mixed, incl. Mtb iron assimilation by chelation, and Coproporphyrinogen dehydrogenase activity: ADE83913.1, ADE83914.1, ADE83915.1, hemN1, ADE85170.1, ADE85171.1, ADE85172.1, ADE85173.1, ADE85174.1, ADE85175.1
Mtb iron assimilation by chelation, and TonB box: ADE85171.1, ADE85172.1, ADE85173.1, ADE85174.1, ADE85175.1
Mostly uncharacterized, incl. LSM domain superfamily, and Cryptochrome/DNA photolyase, FAD-binding domain-like superfamily: tspO, ADE86672.1, ADE86673.1, ADE86674.1, ADE86675.1, ADE86676.1, ADE86677.1, ADE86678.1, ADE86679.1, ADE86680.1, ADE86681.1, nudF, ADE86684.1, phrB
Mixed, incl. Coiled coil: ADE86672.1, ADE86673.1, ADE86674.1, ADE86675.1, ADE86676.1, ADE86677.1
Mixed, incl. LSM domain superfamily, and Cryptochrome/DNA photolyase, FAD-binding domain-like superfamily: tspO, ADE86681.1, nudF, ADE86684.1, phrB
Mixed, incl. Periplasmic binding protein, and Pentose and glucuronate interconversions: xylA, xylB, xylG, xylH, xylF, xylR, ADE83785.1, ADE86097.1, gph4, araB, rbtD, ADE86101.1, ADE86102.1, ADE86103.1, ADE86104.1, ADE86346.1, ADE86382.1, ADE86386.1, ADE86387.1, ADE86388.1, ADE86389.1, ADE86390.1, ADE86392.1, ADE86393.1, ADE86605.1, ADE86606.1, ADE86607.1, ADE86608.1, ADE86609.1, ADE86611.1, ADE86612.1, ADE86613.1, ADE86740.1
Mixed, incl. Aldolase FbaB-like, archaeal-type, and ABC-type D-ribose transporter activity: ADE86386.1, ADE86387.1, ADE86388.1, ADE86389.1, ADE86390.1, ADE86605.1, ADE86606.1, ADE86607.1, ADE86608.1, ADE86609.1, ADE86611.1, ADE86612.1, ADE86613.1, ADE86740.1
Aldolase FbaB-like, archaeal-type, and Response to pH: ADE86605.1, ADE86611.1, ADE86612.1, ADE86613.1, ADE86740.1
Mixed, incl. ABC-type D-ribose transporter activity, and Periplasmic binding protein domain: ADE86386.1, ADE86387.1, ADE86388.1, ADE86389.1, ADE86390.1
Mixed, incl. Pentose and glucuronate interconversions, and Periplasmic binding protein: xylA, xylB, xylG, xylH, xylF, xylR, ADE83785.1, ADE86097.1, gph4, araB, rbtD, ADE86101.1, ADE86102.1, ADE86103.1, ADE86104.1, ADE86346.1
Mixed, incl. Periplasmic binding protein, and Pentose transmembrane transport: xylG, xylH, xylF, ADE86097.1, gph4, araB, rbtD, ADE86101.1, ADE86102.1, ADE86103.1, ADE86104.1
Monosaccharide binding, and Pentose transmembrane transport: xylG, xylH, xylF, ADE86101.1, ADE86102.1, ADE86103.1
Xylose metabolism, and ROK family: xylA, xylB, xylR, ADE83785.1, ADE86346.1
Mixed, incl. glycerol-3-phosphate transmembrane transport, and Bacterial extracellular solute-binding protein: ugpC, ugpE, ugpA, ugpB, ADE85506.1, bglA, ADE85515.1, aglE, aglF, aglG, aglA, aglK, dusA, ADE85523.1, ADE85588.1, ADE85756.1, ADE85757.1, ADE85758.1, ADE85760.1, rbsA, rbsC, rbsB, ADE85764.1, ADE85765.1, ADE85766.1, ADE85767.1, ADE85768.1, ADE85769.1, polS, mtlK, ADE86274.1, ADE86969.1
Mixed, incl. glycerol-3-phosphate transmembrane transport, and Bacterial extracellular solute-binding protein: ugpC, ugpE, ugpA, ugpB, bglA, ADE85515.1, aglE, aglF, aglG, aglA, aglK, ADE85588.1, rbsA, rbsC, rbsB, ADE85764.1, ADE85765.1, ADE85766.1, ADE85767.1, ADE85768.1, ADE85769.1, polS, mtlK, ADE86274.1, ADE86969.1
Mixed, incl. glycerol-3-phosphate transmembrane transport, and Alpha-amylase domain: ugpC, ugpE, ugpA, ugpB, bglA, ADE85515.1, aglE, aglF, aglG, aglA, aglK, ADE85588.1, ADE86274.1
glycerol-3-phosphate transmembrane transport, and Periplasmic binding protein-like domain: ADE85515.1, aglE, aglF, aglG, aglK
glycerol-3-phosphate transmembrane transport, and Bacterial extracellular solute-binding protein: ugpC, ugpE, ugpA, ugpB, ADE86274.1
Mixed, incl. MarR-type HTH domain, and ABC-type glycerol-3-phosphate transporter activity: rbsA, rbsC, rbsB, ADE85764.1, ADE85765.1, ADE85766.1, ADE85767.1, ADE85768.1, ADE85769.1, polS, mtlK, ADE86969.1
Mixed, incl. ABC-type glycerol-3-phosphate transporter activity, and Alditol metabolic process: ADE85766.1, ADE85767.1, ADE85768.1, ADE85769.1, polS, mtlK
Mixed, incl. Xylose isomerase-like TIM barrel, and charged-tRNA amino acid modification: ADE83996.1, ADE83997.1, ADE83998.1, ADE85563.1, psuG, ADE85565.1, gfo
DNA repair, and DNA conformation change: dnaA, dnaN, recF, gyrB, coaE, dnaE2, ADE83904.1, ADE83905.1, parC, rnhB, mutY, mutL, uvrC, dnaE1, recN, uvrB, uvrD, uvrA, radA, dnaB, ligA, recG, ADE85411.1, recA, ssb1, mfd, ADE85669.1, rnhA1, ADE85671.1, gyrA, parE, sbcD, sbcC, lexA, xseA, xthA1, polA, nth, holC, dnaG, recJ, topA, ADE86939.1, ruvC, ruvA, ruvB, ADE86943.1, xthA2, dinB, rnhA2, recQ, xseB, mutS, mutM
Mixed, incl. Di-haem cytochrome c peroxidase, and Aldo/keto reductase family: ADE83786.1, ADE83787.1, ADE83788.1, ADE84607.1, ADE84608.1
DNA repair, and DNA conformation change: dnaA, dnaN, recF, gyrB, coaE, dnaE2, ADE83904.1, ADE83905.1, parC, mutY, mutL, uvrC, dnaE1, recN, uvrB, uvrD, uvrA, radA, dnaB, ligA, recG, ADE85411.1, recA, ssb1, mfd, gyrA, parE, sbcD, sbcC, lexA, xseA, xthA1, polA, nth, holC, dnaG, recJ, topA, ADE86939.1, ruvC, ruvA, ruvB, ADE86943.1, xthA2, dinB, recQ, xseB, mutS, mutM
Mixed, incl. Alpha/beta hydrolase family, and DNA binding HTH domain, AraC-type: ADE83877.1, alkB, ADE84002.1, ADE84003.1, ADE84317.1, ADE85886.1, ADE85889.1, ADE85891.1, ADE86215.1, ADE86216.1, ada, ADE86220.1, ADE86221.1, ADE86257.1, ADE86551.1, ADE86553.1, ADE86554.1, ADE87117.1
Mixed, incl. DNA binding HTH domain, AraC-type, and Dioxygenase: ADE83877.1, alkB, ADE86215.1, ADE86216.1, ada, ADE86220.1, ADE86221.1
DNA repair, and DNA conformation change: dnaA, dnaN, recF, gyrB, parC, mutL, uvrC, dnaE1, recN, uvrB, uvrD, uvrA, radA, dnaB, ligA, recG, ADE85411.1, recA, ssb1, mfd, gyrA, parE, sbcD, sbcC, lexA, xseA, polA, holC, dnaG, recJ, topA, ADE86939.1, ruvC, ruvA, ruvB, ADE86943.1, dinB, recQ, xseB, mutS
Mixed, incl. Alpha/beta hydrolase family, and GYF domain 2: ADE84002.1, ADE84003.1, ADE84317.1, ADE86551.1, ADE86553.1, ADE86554.1
DNA repair, and Chromosome: dnaN, recF, gyrB, parC, mutL, uvrC, dnaE1, recN, uvrB, uvrD, uvrA, radA, dnaB, recA, ssb1, mfd, gyrA, parE, sbcD, sbcC, lexA, xseA, polA, holC, dnaG, recJ, topA, dinB, recQ, xseB, mutS
